Protein homeostasis > ubiquitin-proteasome system > ubiquitin-fold protein deconjugation > ubiquitin deconjugation > UCH deubiquitinase activities > deubiquitinase (UCH1/2)
Calamus simplicifolius, MapMan bin assignment (PLAZA 5.0)

Identifier: 19.2.3.1.3.1
Parent bin: Protein homeostasis > ubiquitin-proteasome system > ubiquitin-fold protein deconjugation > ubiquitin deconjugation > UCH deubiquitinase activities

Genes assigned to this bin (3):
- CALSI_Maker00028698
- CALSI_Maker00026577
- CALSI_Maker00026055
